Organism: Zea mays CML247
Source: MaizeGDB_E2P2_CML247 E2P2 pathway table (computationally predicted pathway/genome database)

Reaction steps:
1. uroporphyrinogen-III + 4 H+ => coproporphyrinogen III + 4 CO2 (EC 4.1.1.37)
   enzyme: uroporphyrinogen decarboxylase, encoded by Zm00023ab017040, Zm00023ab109800, Zm00023ab163880, Zm00023ab274090, Zm00023ab369360
2. coproporphyrinogen III + dioxygen + 2 H+ => protoporphyrinogen IX + 2 CO2 + 2 H2O (EC 1.3.3.3)
   enzyme: coproporphyrinogen oxidase, encoded by Zm00023ab073210, Zm00023ab443310
3. protoporphyrinogen IX + 3 dioxygen => protoporphyrin IX + 3 hydrogen peroxide (EC 1.3.3.4)
   enzyme: protoporphyrinogen oxidase, encoded by Zm00023ab080920, Zm00023ab342110
4. protoporphyrin IX + Fe2+ => protoheme + 2 H+ (EC 4.98.1.1; location: periplasm (sensu Gram-negative Bacteria), cytosol)
   enzyme: protoporphyrin ferrochelatase, encoded by Zm00023ab100560, Zm00023ab235950, Zm00023ab251610

Genes (12): Zm00023ab017040, Zm00023ab109800, Zm00023ab163880, Zm00023ab274090, Zm00023ab369360, Zm00023ab073210, Zm00023ab443310, Zm00023ab080920, Zm00023ab342110, Zm00023ab100560, Zm00023ab235950, Zm00023ab251610

Pathway name: heme b biosynthesis I (aerobic)

Identifier: HEME-BIOSYNTHESIS-II
Pathway class: Heme b Biosynthesis
Linked pathways: heme b -> protoheme + (2E,6E)-farnesyl diphosphate + H2O => ferroheme o + diphosphate; uroporphyrinogen-III -> tetrapyrrole biosynthesis I (from glutamate)
Evidence in the reference record: experimental

Summary (from the reference record of this pathway):
General background: Heme (protoheme, heme b) is an iron-containing prosthetic group found in many essential proteins including cytochromes and heme-containing globins. It is a porphyrin member of the cyclic tetrapyrroles. It is biosynthesized as protoheme, but different derivatives of protoheme can be formed that differ in modifications to the porphyrin ring, including how it is bound to the protein, such as for instance in heme o or heme d. The protoheme biosynthetic pathway shown here for plants is generally found in archae and some bacteria (including ECOLI) [PMID 13680202] [PMID 12177321] [PMID 16093570]. In all these organisms the tetrapyrrole biosynthesis pathway starts with glutamate (see tetrapyrrole biosynthesis I (from glutamate)). Plants biosynthesize heme and compounds derived from heme via glutamate for various biological functions such as photosynthetic and respiratory cytochromes (energy transduction), oxidases (catalase, peroxidase) employed for scavenging reactive oxygen species (ROS), hemoglobin including leghemoglobin (oxygen homeostasis) and cytochrome P450 for the production of specialized (secondary) metabolites [PMID 17416636]. There is a similar pathway for the biosynthesis of heme in E.coli and several other species of bacteria. However, it includes an enzyme, anaerobic coproporphyrinogen III oxidase (EC 1.3.99.22), that can catalyze the transition from coproporphyrinogen III to protoporphyrinogen IX without the need for molecular oxygen. This enzyme is found in many bacteria, but does not appear to be present in archaea or eukarya (the only reference for the enzyme in a eukaryote is in the organism Tetrahymena thermophila, but this finding is based on sequence analysis alone, and has not been verified biochemically) [PMID 12114526]. About the pathway: There are several branchpoints along the way from glutamate to heme that give rise to various other essential, structural related compounds of heme. One branch point at uroporphyrinogen-III leads to biosynthesis of siroheme (see siroheme biosynthesis), a heme-like prosthetic group that is found in only two but indispensable plant enzymes, sulfite and nitrite reductases [PMID 9006913]. A second branch point at protoporphyrin IX leads to biosynthesis of chlorophyll in plants (see 3,8-divinyl-chlorophyllide a biosynthesis I (aerobic, light-dependent)) and bacteriochlorophyll in photosynthetic bacteria. Two enzymes at that branchpoint, i.e. ferrochelatase [PMID 17416636] and Mg-chelatase decide whether protoporphyrin IX is channeled towards Mg-containing chlorophyllides or Fe-containing hemes. The two ferrochelatases (FC1 and FC2) found in Arabidopsis thaliana have been identified and characterized. The difference in expression pattern and localization between the two ferrochelatases has been interpreted as a division of the corresponding function. FC1 has been shown to be co-expressed with the entry enzyme of the tetrapyrrole biosynthesis I (from glutamate), i.e. glutamyl-tRNA reductase (HEMA2) and is involved under normal conditions in heme biosynthesis in non-photosynthetic tissues. However, under oxidative stress, FC1 together with HEMA2 is induced in photosynthetic tissues and contributes to heme supply for defensive hemoproteins such as cytochrome P450's. The other cooperative pair, i.e. FC2 and HEMA1 is involved under normal conditions in heme biosynthesis in photosynthetic tissues [PMID 17416636]. Two more enzymes involved in the heme biosynthesis have been characterized in Arabidopsis thaliana so far. Coproporphyrinogen III oxidase, which forms protoporphyrinogen IX by oxidative decarboxylation and protoporphyrinogen oxidase generating protoporphyrin IX the aforementioned branchpoint compound of the pathway [PMID 8982084].
